A KEGG organism pathway
Organism: Maritalea myrionectae (Prokaryotes > Bacteria > Alphaproteobacteria > Maritalea)
Projected from a reference pathway through KEGG orthologs, so not all of it need apply to this organism.

[Reaction sequence 1]
Step 1: Uracil <=> 5,6-Dihydrouracil. 5,6-Dihydrouracil + NAD+ <=> Uracil + NADH + H+ (R00977, EC 1.3.1.1). Catalysed by dihydropyrimidine dehydrogenase (NAD+) subunit PreT: MXMO3_02570; dihydropyrimidine dehydrogenase (NAD+) subunit PreA: MXMO3_02571.
Step 2: 5,6-Dihydrouracil <=> 3-Ureidopropionate. 5,6-Dihydrouracil + H2O <=> 3-Ureidopropionate (R02269, EC 3.5.2.2). Catalysed by dihydropyrimidinase: MXMO3_02577.
Step 3: 3-Ureidopropionate <=> beta-Alanine. 3-Ureidopropionate + H2O <=> beta-Alanine + CO2 + Ammonia (R00905, EC 3.5.1.6). Catalysed by beta-ureidopropionase / N-carbamoyl-L-amino-acid hydrolase: MXMO3_02576.
Step 4: New starting compound: Thymine => (R)-5,6-Dihydrothymine. (R)-5,6-Dihydrothymine + NAD+ <=> Thymine + NADH + H+ (R11026, EC 1.3.1.1). Catalysed by dihydropyrimidine dehydrogenase (NAD+) subunit PreT: MXMO3_02570; dihydropyrimidine dehydrogenase (NAD+) subunit PreA: MXMO3_02571.
Step 5: (R)-5,6-Dihydrothymine => (R)-3-Ureidoisobutyrate. (R)-5,6-Dihydrothymine + H2O <=> (R)-3-Ureidoisobutyrate (R03055, EC 3.5.2.2). Catalysed by dihydropyrimidinase: MXMO3_02577.
Step 6: (R)-3-Ureidoisobutyrate => (R)-3-Amino-2-methylpropanoate. (R)-3-Ureidoisobutyrate + H2O <=> (R)-3-Amino-2-methylpropanoate + CO2 + Ammonia (R04666, EC 3.5.1.6). Catalysed by beta-ureidopropionase / N-carbamoyl-L-amino-acid hydrolase: MXMO3_02576.

[Further reactions]
- Propenoyl-CoA <=> 3-Hydroxypropionyl-CoA. 3-Hydroxypropionyl-CoA <=> Propenoyl-CoA + H2O (R03045, EC 4.2.1.17). Catalysed by 3-hydroxyacyl-CoA dehydrogenase / enoyl-CoA hydratase / 3-hydroxybutyryl-CoA epimerase: MXMO3_00738.
- 3-Oxopropanoate => Acetyl-CoA. 3-Oxopropanoate + CoA + NAD+ <=> Acetyl-CoA + CO2 + NADH + H+ (R00705, EC 1.2.1.18, 1.2.1.27). Catalysed by malonate-semialdehyde dehydrogenase (acetylating) / methylmalonate-semialdehyde dehydrogenase: MXMO3_00081, MXMO3_02340, MXMO3_02575.
- 3-Oxopropanoate => Acetyl-CoA. 3-Oxopropanoate + CoA + NADP+ <=> Acetyl-CoA + CO2 + NADPH + H+ (R00706, EC 1.2.1.18). Catalysed by malonate-semialdehyde dehydrogenase (acetylating) / methylmalonate-semialdehyde dehydrogenase: MXMO3_00081, MXMO3_02340, MXMO3_02575.
- 3-Oxopropanoate <=> beta-Alanine. L-Alanine + 3-Oxopropanoate <=> Pyruvate + beta-Alanine (R00907, EC 2.6.1.18). Catalysed by beta-alanine--pyruvate transaminase: MXMO3_02574.
- beta-Alanine <=> 3-Oxopropanoate. beta-Alanine + 2-Oxoglutarate <=> 3-Oxopropanoate + L-Glutamate (R00908, EC 2.6.1.19). Catalysed by 4-aminobutyrate aminotransferase: MXMO3_03675.
- beta-Alanine => Pantothenate. ATP + (R)-Pantoate + beta-Alanine <=> AMP + Diphosphate + Pantothenate (R02473, EC 6.3.2.1). Catalysed by pantoate--beta-alanine ligase: MXMO3_02592.
- 3-Aminopropanal => beta-Alanine. 3-Aminopropanal + NAD+ + H2O <=> beta-Alanine + NADH + H+ (R00904, EC 1.2.1.3). Catalysed by aldehyde dehydrogenase (NAD+): MXMO3_02210, MXMO3_03121.
- 4-Aminobutyraldehyde => 4-Aminobutanoate. 4-Aminobutyraldehyde + NAD+ + H2O <=> 4-Aminobutanoate + NADH + H+ (R02549, EC 1.2.1.3). Catalysed by aldehyde dehydrogenase (NAD+): MXMO3_02210, MXMO3_03121.

Name of this pathway: beta-Alanine metabolism - Maritalea myrionectae
KEGG pathway mmyr00410
Class: Metabolism > Metabolism of other amino acids

[Modules complete in this genome]
- Pyrimidine degradation, uracil => beta-alanine, thymine => 3-aminoisobutanoate (M00046)
